Organism: Dokdonella immobilis. Proteins placed by automatic annotation (unreviewed entries).

Sub-pathway: ppGpp from GDP
Step 1 of 1: guanosine-3',5'-bis(diphosphate) 3'-diphosphatase (EC 3.1.7.2). Genes: SAMN05216289_13135 (A0A1I5A2P5)
  guanosine 3',5'-bis(diphosphate) + H2O = GDP + diphosphate + H(+) [RHEA:14253]

Pathway: ppGpp biosynthesis (purine metabolism) in Dokdonella immobilis.
